MapMan bin: RNA processing > RNA modification > tRNA methylation > TRM11-TRM112 tRNA guanosine-methyltransferase complex > component TRM112
Species: Setaria italica
Database: MapMan bin assignment (PLAZA 5.0)
Identifier: 16.5.7.5.2
Parent bin: RNA processing > RNA modification > tRNA methylation > TRM11-TRM112 tRNA guanosine-methyltransferase complex

Genes assigned to this bin (1):
- Seita.2G395200
